Organism: Utricularia gibba
Source: MapMan bin assignment (PLAZA 5.0)

Regulatory subunit beta (4):
unitig_578.g16663, unitig_736.g22406, unitig_749.g13687, unitig_899.g14929

Regulatory subunit gamma (3):
unitig_22.g5542, unitig_744.g24644, unitig_8.g3949

Regulatory subunit betagamma (2):
unitig_46.g18687, unitig_37.g12391

MapMan bin: Protein modification > phosphorylation > CAMK protein kinase superfamily > SNF1-related SnRK1 kinase complex
Identifier: 18.4.5.1
Parent bin: Protein modification > phosphorylation > CAMK protein kinase superfamily
Child terms with annotated genes: Protein modification > phosphorylation > CAMK protein kinase superfamily > SNF1-related SnRK1 kinase complex > regulatory subunit beta (4); Protein modification > phosphorylation > CAMK protein kinase superfamily > SNF1-related SnRK1 kinase complex > regulatory subunit gamma (3); Protein modification > phosphorylation > CAMK protein kinase superfamily > SNF1-related SnRK1 kinase complex > regulatory subunit betagamma (2)
